Organism: Jacana jacana. Proteins placed by automatic annotation (unreviewed entries).

Sub-pathway: acetoacetate from (S)-3-hydroxy-3-methylglutaryl-CoA
Step 1 of 1: hydroxymethylglutaryl-CoA lyase (EC 4.1.3.4). Genes: Hmgcl (JACJAC_R09900, A0A7L2Z122)
  (3S)-3-hydroxy-3-methylglutaryl-CoA = acetoacetate + acetyl-CoA [RHEA:24404]

Pathway: (S)-3-hydroxy-3-methylglutaryl-CoA degradation (metabolic intermediate metabolism) in Jacana jacana.
